Organism: Bythopirellula polymerisocia. Proteins placed by automatic annotation (unreviewed entries).

Sub-pathway: 3-deoxy-D-manno-octulosonate from D-ribulose 5-phosphate
Step 2 of 3: 3-deoxy-8-phosphooctulonate synthase (EC 2.5.1.55). Genes: kdsA (Pla144_35850, A0A5C6CPM4)
  D-arabinose 5-phosphate + phosphoenolpyruvate + H2O = 3-deoxy-alpha-D-manno-2-octulosonate-8-phosphate + phosphate [RHEA:14053]

Pathway: 3-deoxy-D-manno-octulosonate biosynthesis (carbohydrate biosynthesis) in Bythopirellula polymerisocia.
